Lactobacillus_kitasatonis_MAG_01_testmultiplegenomes (TheMEMOLab/SalmonMicrobialGenomeAtlas_SMGA): Transport
Organism: Lactobacillus kitasatonis
116 reactions and 81 genes.
The model file names no subsystems; reactions are grouped by the subsystem or pathway that their identifiers have in BiGG, VMH, KEGG or MetaCyc, so a group may be only a fragment of its pathway.

1. trehalose transport via PEP Pyr PTS
   Trehalose [extracellular space] + Phosphoenolpyruvate [cytosol] <-> Pyruvate [cytosol] + Alpha,alpha'-Trehalose 6-phosphate [cytosol]
   Genes: Lactobacillus_kitasatonis_MAG_01__testmultiplegenomes.RAST.CDS.2201

2. N Acetyl D glucosamine transport via PEP Pyr PTS
   N-Acetyl-D-glucosamine [extracellular space] + Phosphoenolpyruvate [cytosol] <-> Pyruvate [cytosol] + N-Acetyl-D-glucosamine 6-phosphate [cytosol]
   Genes: Lactobacillus_kitasatonis_MAG_01__testmultiplegenomes.RAST.CDS.2201

3. arbutin transport via PEP Pyr PTS
   Arbutin [extracellular space] + Phosphoenolpyruvate [cytosol] <-> Pyruvate [cytosol] + Arbutin 6-phosphate [cytosol]
   Genes: Lactobacillus_kitasatonis_MAG_01__testmultiplegenomes.RAST.CDS.2201

4. cellobiose transport via PEP Pyr PTS
   Cellobiose [extracellular space] + Phosphoenolpyruvate [cytosol] <-> Pyruvate [cytosol] + 6-Phospho-beta-D-glucosyl-(1,4)-D-glucose [cytosol]
   Genes: Lactobacillus_kitasatonis_MAG_01__testmultiplegenomes.RAST.CDS.1563 or Lactobacillus_kitasatonis_MAG_01__testmultiplegenomes.RAST.CDS.640 or Lactobacillus_kitasatonis_MAG_01__testmultiplegenomes.RAST.CDS.1892 or Lactobacillus_kitasatonis_MAG_01__testmultiplegenomes.RAST.CDS.327 or Lactobacillus_kitasatonis_MAG_01__testmultiplegenomes.RAST.CDS.1893 or Lactobacillus_kitasatonis_MAG_01__testmultiplegenomes.RAST.CDS.2193

5. D fructose transport via PEP Pyr PTS
   D-Fructose [extracellular space] + Phosphoenolpyruvate [cytosol] <-> Pyruvate [cytosol] + D-Fructose 1-phosphate [cytosol]
   Genes: Lactobacillus_kitasatonis_MAG_01__testmultiplegenomes.RAST.CDS.107 or Lactobacillus_kitasatonis_MAG_01__testmultiplegenomes.RAST.CDS.2201 or Lactobacillus_kitasatonis_MAG_01__testmultiplegenomes.RAST.CDS.107 or Lactobacillus_kitasatonis_MAG_01__testmultiplegenomes.RAST.CDS.107

6. Galactitol transport via PEP Pyr PTS
   Galactitol [extracellular space] + Phosphoenolpyruvate [cytosol] <-> Pyruvate [cytosol] + Galactitol 1-phosphate [cytosol]
   Genes: Lactobacillus_kitasatonis_MAG_01__testmultiplegenomes.RAST.CDS.2201 or Lactobacillus_kitasatonis_MAG_01__testmultiplegenomes.RAST.CDS.1172 or Lactobacillus_kitasatonis_MAG_01__testmultiplegenomes.RAST.CDS.1171 or Lactobacillus_kitasatonis_MAG_01__testmultiplegenomes.RAST.CDS.1173

7. D glucosamine transport via PEP Pyr PTS
   D-Glucosamine [extracellular space] + Phosphoenolpyruvate [cytosol] <-> Pyruvate [cytosol] + D-Glucosamine 6-phosphate [cytosol]
   Genes: Lactobacillus_kitasatonis_MAG_01__testmultiplegenomes.RAST.CDS.2201

8. maltose transport via PEP Pyr PTS
   Maltose [extracellular space] + Phosphoenolpyruvate [cytosol] <-> Pyruvate [cytosol] + Maltose 6'-phosphate [cytosol]
   Genes: Lactobacillus_kitasatonis_MAG_01__testmultiplegenomes.RAST.CDS.2201 or Lactobacillus_kitasatonis_MAG_01__testmultiplegenomes.RAST.CDS.652 or Lactobacillus_kitasatonis_MAG_01__testmultiplegenomes.RAST.CDS.652

9. D mannose transport via PEP Pyr PTS
   D-Mannose [extracellular space] + Phosphoenolpyruvate [cytosol] <-> Pyruvate [cytosol] + D-Mannose 6-phosphate [cytosol]
   Genes: Lactobacillus_kitasatonis_MAG_01__testmultiplegenomes.RAST.CDS.1206 or Lactobacillus_kitasatonis_MAG_01__testmultiplegenomes.RAST.CDS.2201 or Lactobacillus_kitasatonis_MAG_01__testmultiplegenomes.RAST.CDS.2189

10. mannitol transport via PEP Pyr PTS
   D-Mannitol [extracellular space] + Phosphoenolpyruvate [cytosol] <-> Pyruvate [cytosol] + D-Mannitol 1-phosphate [cytosol]
   Genes: Lactobacillus_kitasatonis_MAG_01__testmultiplegenomes.RAST.CDS.2201

11. salicin transport via PEP Pyr PTS
   Salicin [extracellular space] + Phosphoenolpyruvate [cytosol] <-> Pyruvate [cytosol] + salc6p [cytosol]
   Genes: Lactobacillus_kitasatonis_MAG_01__testmultiplegenomes.RAST.CDS.2201

12. sucrose transport via PEP Pyr PTS
   Sucrose [extracellular space] + Phosphoenolpyruvate [cytosol] <-> Pyruvate [cytosol] + Sucrose 6-phosphate [cytosol]
   Genes: Lactobacillus_kitasatonis_MAG_01__testmultiplegenomes.RAST.CDS.1139 or Lactobacillus_kitasatonis_MAG_01__testmultiplegenomes.RAST.CDS.1139 or Lactobacillus_kitasatonis_MAG_01__testmultiplegenomes.RAST.CDS.2201 or Lactobacillus_kitasatonis_MAG_01__testmultiplegenomes.RAST.CDS.1139

13. D sorbitol transport via PEP Pyr PTS periplasm
   D-Sorbitol [extracellular space] + Phosphoenolpyruvate [cytosol] <-> Pyruvate [cytosol] + D-Sorbitol 6-phosphate [cytosol]
   Genes: (Lactobacillus_kitasatonis_MAG_01__testmultiplegenomes.RAST.CDS.881 or Lactobacillus_kitasatonis_MAG_01__testmultiplegenomes.RAST.CDS.880) or Lactobacillus_kitasatonis_MAG_01__testmultiplegenomes.RAST.CDS.2201 or Lactobacillus_kitasatonis_MAG_01__testmultiplegenomes.RAST.CDS.882 or Lactobacillus_kitasatonis_MAG_01__testmultiplegenomes.RAST.CDS.882 or Lactobacillus_kitasatonis_MAG_01__testmultiplegenomes.RAST.CDS.883

14. rxn11342
   D-Galactose [extracellular space] + Phosphoenolpyruvate [cytosol] <-> Pyruvate [cytosol] + D-Galactose 6-phosphate [cytosol]
   Genes: Lactobacillus_kitasatonis_MAG_01__testmultiplegenomes.RAST.CDS.39 or Lactobacillus_kitasatonis_MAG_01__testmultiplegenomes.RAST.CDS.341

15. phosphate transporting ATPase, EC 3.6.3.27, 3.A.1.7.-, 7.3.2.1
   ATP [cytosol] + H2O [cytosol] + Phosphate [extracellular space] -> H+ [cytosol] + ADP [cytosol] + 2 Phosphate [cytosol]
   Genes: Lactobacillus_kitasatonis_MAG_01__testmultiplegenomes.RAST.CDS.375 or Lactobacillus_kitasatonis_MAG_01__testmultiplegenomes.RAST.CDS.374 or (Lactobacillus_kitasatonis_MAG_01__testmultiplegenomes.RAST.CDS.371 or Lactobacillus_kitasatonis_MAG_01__testmultiplegenomes.RAST.CDS.372) or (Lactobacillus_kitasatonis_MAG_01__testmultiplegenomes.RAST.CDS.292 or Lactobacillus_kitasatonis_MAG_01__testmultiplegenomes.RAST.CDS.607) or Lactobacillus_kitasatonis_MAG_01__testmultiplegenomes.RAST.CDS.373

16. Heme transport via ABC system
   ATP [cytosol] + H2O [cytosol] + Protoheme [extracellular space] <-> H+ [cytosol] + ADP [cytosol] + Phosphate [cytosol] + Protoheme [cytosol]
   Genes: unknown gene

17. ATP phosphohydrolase polar amino acid importing, EC 3.6.3.21, 7.4.2.1
   ATP [cytosol] + H2O [cytosol] + L-Glutamine [extracellular space] -> H+ [cytosol] + ADP [cytosol] + Phosphate [cytosol] + L-Glutamine [cytosol]
   Genes: Lactobacillus_kitasatonis_MAG_01__testmultiplegenomes.RAST.CDS.300 or (Lactobacillus_kitasatonis_MAG_01__testmultiplegenomes.RAST.CDS.301 or Lactobacillus_kitasatonis_MAG_01__testmultiplegenomes.RAST.CDS.891) or (Lactobacillus_kitasatonis_MAG_01__testmultiplegenomes.RAST.CDS.302 or Lactobacillus_kitasatonis_MAG_01__testmultiplegenomes.RAST.CDS.303)

18. TRANS RXNBWI 115637cemaizeexpGLN
   L-Glutamine [extracellular space] + H+ [extracellular space] <-> H+ [cytosol] + L-Glutamine [cytosol]
   Genes: unknown gene

19. ATP phosphohydrolase glycerol 3 phosphate importing, EC 3.6.3.20, 7.6.2.j
   ATP [cytosol] + H2O [cytosol] + Glycerol 3-phosphate [extracellular space] -> H+ [cytosol] + ADP [cytosol] + Phosphate [cytosol] + Glycerol 3-phosphate [cytosol]
   Genes: Lactobacillus_kitasatonis_MAG_01__testmultiplegenomes.RAST.CDS.2172 or Lactobacillus_kitasatonis_MAG_01__testmultiplegenomes.RAST.CDS.2173

20. putrescine transport via ABC system, EC 3.6.3.31
   ATP [cytosol] + H2O [cytosol] + Putrescine [extracellular space] -> H+ [cytosol] + ADP [cytosol] + Phosphate [cytosol] + Putrescine [cytosol]
   Genes: (Lactobacillus_kitasatonis_MAG_01__testmultiplegenomes.RAST.CDS.940 or Lactobacillus_kitasatonis_MAG_01__testmultiplegenomes.RAST.CDS.1166) or (Lactobacillus_kitasatonis_MAG_01__testmultiplegenomes.RAST.CDS.941 or Lactobacillus_kitasatonis_MAG_01__testmultiplegenomes.RAST.CDS.1163) or (Lactobacillus_kitasatonis_MAG_01__testmultiplegenomes.RAST.CDS.1165 or Lactobacillus_kitasatonis_MAG_01__testmultiplegenomes.RAST.CDS.938 or Lactobacillus_kitasatonis_MAG_01__testmultiplegenomes.RAST.CDS.1164) or (Lactobacillus_kitasatonis_MAG_01__testmultiplegenomes.RAST.CDS.939 or Lactobacillus_kitasatonis_MAG_01__testmultiplegenomes.RAST.CDS.1167)

21. Transport of putrescine extracellular
   H+ [extracellular space] + Putrescine [extracellular space] <-> H+ [cytosol] + Putrescine [cytosol]
   Genes: unknown gene

22. D methionine transport via ABC system, EC 7.4.2.j
   ATP [cytosol] + H2O [cytosol] + D-Methionine [extracellular space] -> H+ [cytosol] + ADP [cytosol] + Phosphate [cytosol] + D-Methionine [cytosol]
   Genes: Lactobacillus_kitasatonis_MAG_01__testmultiplegenomes.RAST.CDS.505 and Lactobacillus_kitasatonis_MAG_01__testmultiplegenomes.RAST.CDS.507

23. ATP phosphohydrolase ferric ion transporting, EC 3.6.3.30, 7.2.2.e
   ATP [cytosol] + H2O [cytosol] + Iron (Fe3+) [extracellular space] -> H+ [cytosol] + ADP [cytosol] + Phosphate [cytosol] + Iron (Fe3+) [cytosol]
   Genes: unknown gene

24. Uracil permease, EC 2.A.40.-.-
   H+ [extracellular space] + Uracil [extracellular space] <-> H+ [cytosol] + Uracil [cytosol]
   Genes: Lactobacillus_kitasatonis_MAG_01__testmultiplegenomes.RAST.CDS.902 or Lactobacillus_kitasatonis_MAG_01__testmultiplegenomes.RAST.CDS.902

25. TRANS RXN 206ce, EC 2.A.40.-.-
   H+ [extracellular space] + Xanthine [extracellular space] <-> H+ [cytosol] + Xanthine [cytosol]
   Genes: Lactobacillus_kitasatonis_MAG_01__testmultiplegenomes.RAST.CDS.1854

26. TRANS RXNBWI 115525cemaizeexpNA plus
   2 H+ [cytosol] + Sodium [extracellular space] <-> 2 H+ [extracellular space] + Sodium [cytosol]
   Genes: (Lactobacillus_kitasatonis_MAG_01__testmultiplegenomes.RAST.CDS.12 or Lactobacillus_kitasatonis_MAG_01__testmultiplegenomes.RAST.CDS.290 or Lactobacillus_kitasatonis_MAG_01__testmultiplegenomes.RAST.CDS.11 or Lactobacillus_kitasatonis_MAG_01__testmultiplegenomes.RAST.CDS.10 or Lactobacillus_kitasatonis_MAG_01__testmultiplegenomes.RAST.CDS.13 or Lactobacillus_kitasatonis_MAG_01__testmultiplegenomes.RAST.CDS.1867 or Lactobacillus_kitasatonis_MAG_01__testmultiplegenomes.RAST.CDS.1761) or (Lactobacillus_kitasatonis_MAG_01__testmultiplegenomes.RAST.CDS.11 or Lactobacillus_kitasatonis_MAG_01__testmultiplegenomes.RAST.CDS.290 or Lactobacillus_kitasatonis_MAG_01__testmultiplegenomes.RAST.CDS.12 or Lactobacillus_kitasatonis_MAG_01__testmultiplegenomes.RAST.CDS.1761 or Lactobacillus_kitasatonis_MAG_01__testmultiplegenomes.RAST.CDS.1867 or Lactobacillus_kitasatonis_MAG_01__testmultiplegenomes.RAST.CDS.10 or Lactobacillus_kitasatonis_MAG_01__testmultiplegenomes.RAST.CDS.13) or Lactobacillus_kitasatonis_MAG_01__testmultiplegenomes.RAST.CDS.631

27. TRANS RXNBWI 115637cemaizeexpL ASPARTATE
   L-Aspartate [extracellular space] + H+ [extracellular space] <-> H+ [cytosol] + L-Aspartate [cytosol]
   Genes: unknown gene

28. nonpolar amino acid transporting ATPase, EC 3.6.3.22
   ATP [cytosol] + H2O [cytosol] + L-Methionine [extracellular space] -> H+ [cytosol] + ADP [cytosol] + Phosphate [cytosol] + L-Methionine [cytosol]
   Genes: (Lactobacillus_kitasatonis_MAG_01__testmultiplegenomes.RAST.CDS.507 and Lactobacillus_kitasatonis_MAG_01__testmultiplegenomes.RAST.CDS.505) or Lactobacillus_kitasatonis_MAG_01__testmultiplegenomes.RAST.CDS.506

29. TRANS RXNBWI 115637cemaizeexpMET
   H+ [extracellular space] + L-Methionine [extracellular space] <-> H+ [cytosol] + L-Methionine [cytosol]
   Genes: unknown gene

30. D glucose transport via PEP Pyr PTS
   D-Glucose [extracellular space] + Phosphoenolpyruvate [cytosol] -> Pyruvate [cytosol] + D-Glucose 6-phosphate [cytosol]
   Genes: Lactobacillus_kitasatonis_MAG_01__testmultiplegenomes.RAST.CDS.2201 or (Lactobacillus_kitasatonis_MAG_01__testmultiplegenomes.RAST.CDS.1043 or Lactobacillus_kitasatonis_MAG_01__testmultiplegenomes.RAST.CDS.649) or Lactobacillus_kitasatonis_MAG_01__testmultiplegenomes.RAST.CDS.2202

31. TRANS RXNBWI 115637cemaizeexpLEU
   H+ [extracellular space] + L-Leucine [extracellular space] <-> H+ [cytosol] + L-Leucine [cytosol]
   Genes: unknown gene

32. TRANS RXNBWI 115637cemaizeexpILE
   H+ [extracellular space] + L-Isoleucine [extracellular space] <-> H+ [cytosol] + L-Isoleucine [cytosol]
   Genes: unknown gene

33. folate transport via proton simport
   Folate [extracellular space] + H+ [extracellular space] <-> H+ [cytosol] + Folate [cytosol]
   Genes: unknown gene

34. TRANS RXNBWI 115637cemaizeexpGLT
   L-Glutamate [extracellular space] + H+ [extracellular space] <-> H+ [cytosol] + L-Glutamate [cytosol]
   Genes: unknown gene

35. TRANS RXNBWI 115637cemaizeexpHIS
   H+ [extracellular space] + L-Histidine [extracellular space] <-> H+ [cytosol] + L-Histidine [cytosol]
   Genes: unknown gene

36. TRANS RXNBWI 115637cemaizeexpTHR
   H+ [extracellular space] + L-Threonine [extracellular space] <-> H+ [cytosol] + L-Threonine [cytosol]
   Genes: unknown gene

37. TRANS RXNBWI 115637cemaizeexpTYR, EC 2.A.3.1.-
   H+ [extracellular space] + L-Tyrosine [extracellular space] <-> H+ [cytosol] + L-Tyrosine [cytosol]
   Genes: unknown gene

38. TRANS RXNBWI 115637cemaizeexpARG
   L-Arginine [extracellular space] + H+ [extracellular space] <-> H+ [cytosol] + L-Arginine [cytosol]
   Genes: unknown gene

39. arginineornithine antiporter periplasm
   L-Arginine [extracellular space] + Ornithine [cytosol] <-> Ornithine [extracellular space] + L-Arginine [cytosol]
   Genes: Lactobacillus_kitasatonis_MAG_01__testmultiplegenomes.RAST.CDS.1779

40. L lysine transport out via proton antiport reversible
   H+ [extracellular space] + L-Lysine [cytosol] <-> H+ [cytosol] + L-Lysine [extracellular space]
   Genes: unknown gene

41. TRANS RXNBWI 115637cemaizeexpPHE, EC 2.A.3.1.-
   H+ [extracellular space] + L-Phenylalanine [extracellular space] <-> H+ [cytosol] + L-Phenylalanine [cytosol]
   Genes: unknown gene

42. TRANS RXNBWI 115637cemaizeexpSER, EC 2.A.42.-.-
   H+ [extracellular space] + L-Serine [extracellular space] <-> H+ [cytosol] + L-Serine [cytosol]
   Genes: unknown gene

43. Pantothenate reversible transport via proton symport
   H+ [extracellular space] + pnto_R [extracellular space] <-> H+ [cytosol] + pnto_R [cytosol]
   Genes: unknown gene

44. Nicotinate transport Plasma membrane
   Nicotinate [extracellular space] <-> Nicotinate [cytosol]
   Genes: unknown gene

45. Inorganic phosphate transporter, EC 2.A.20.-.-
   H+ [cytosol] + Phosphate [cytosol] -> H+ [extracellular space] + Phosphate [extracellular space]
   Genes: Lactobacillus_kitasatonis_MAG_01__testmultiplegenomes.RAST.CDS.127

46. TRANS RXNBWI 115401cemaizeexpOH
   H2O [extracellular space] <-> H2O [cytosol]
   Genes: unknown gene

47. TRANS RXN 173ce
   Ammonium [extracellular space] <-> Ammonium [cytosol]
   Genes: Lactobacillus_kitasatonis_MAG_01__testmultiplegenomes.RAST.CDS.1630

48. CO2 transporter via diffusion
   CO2 [extracellular space] <-> CO2 [cytosol]
   Genes: unknown gene

49. TRANS RXNAVI 26568ce
   O2 [extracellular space] -> O2 [cytosol]
   Genes: unknown gene

50. Transport of a ketoglutarate extracellular, EC 2.A.1.6.-
   2-Oxoglutarate [extracellular space] + H+ [extracellular space] <-> H+ [cytosol] + 2-Oxoglutarate [cytosol]
   Genes: Lactobacillus_kitasatonis_MAG_01__testmultiplegenomes.RAST.CDS.312

51. TRANS RXNBWI 115637cemaizeexpL ALPHA ALANINE
   L-Alanine [extracellular space] + H+ [extracellular space] <-> H+ [cytosol] + L-Alanine [cytosol]
   Genes: unknown gene

52. Transport of arabinose low affinity extracellular
   D Arabinose [extracellular space] -> D Arabinose [cytosol]
   Genes: unknown gene

53. TRANS RXNBWI 115637cemaizeexpASN
   L-Asparagine [extracellular space] + H+ [extracellular space] <-> H+ [cytosol] + L-Asparagine [cytosol]
   Genes: unknown gene

54. calcium transport inout via proton antiporter, EC 2.A.19.-.-
   H+ [cytosol] + Calcium [extracellular space] -> H+ [extracellular space] + Calcium [cytosol]
   Genes: unknown gene

55. Cadmium translocating P type ATPase, EC 3.6.3.3, 3.6.3.46, 3.A.3.-.-
   ATP [cytosol] + H2O [cytosol] + Cadmium [cytosol] -> H+ [cytosol] + ADP [cytosol] + Phosphate [cytosol] + Cadmium [extracellular space]
   Genes: Lactobacillus_kitasatonis_MAG_01__testmultiplegenomes.RAST.CDS.2216 or Lactobacillus_kitasatonis_MAG_01__testmultiplegenomes.RAST.CDS.730 or Lactobacillus_kitasatonis_MAG_01__testmultiplegenomes.RAST.CDS.580

56. cadminum transport out via antiport
   H+ [extracellular space] + Potassium [extracellular space] + Cadmium [cytosol] <-> H+ [cytosol] + Cadmium [extracellular space] + Potassium [cytosol]
   Genes: Lactobacillus_kitasatonis_MAG_01__testmultiplegenomes.RAST.CDS.1596 or Lactobacillus_kitasatonis_MAG_01__testmultiplegenomes.RAST.CDS.397

57. TRANS RXN 187ce, EC 1.A.1.-.-
   Potassium [cytosol] -> Potassium [extracellular space]
   Genes: Lactobacillus_kitasatonis_MAG_01__testmultiplegenomes.RAST.CDS.1282

58. ZN2t4
   H+ [extracellular space] + Potassium [extracellular space] + Zinc [cytosol] <-> H+ [cytosol] + Zinc [extracellular space] + Potassium [cytosol]
   Genes: Lactobacillus_kitasatonis_MAG_01__testmultiplegenomes.RAST.CDS.1596 or Lactobacillus_kitasatonis_MAG_01__testmultiplegenomes.RAST.CDS.397

59. TRANS RXN 3ce, EC 2.A.37.-.-
   H+ [extracellular space] + Potassium [extracellular space] <-> H+ [cytosol] + Potassium [cytosol]
   Genes: Lactobacillus_kitasatonis_MAG_01__testmultiplegenomes.RAST.CDS.287 or Lactobacillus_kitasatonis_MAG_01__testmultiplegenomes.RAST.CDS.1293 or Lactobacillus_kitasatonis_MAG_01__testmultiplegenomes.RAST.CDS.2168

60. zinc transport via ABC system, EC 3.A.1.15.-, 7.2.2.s
   ATP [cytosol] + H2O [cytosol] + Zinc [extracellular space] -> H+ [cytosol] + ADP [cytosol] + Phosphate [cytosol] + Zinc [cytosol]
   Genes: Lactobacillus_kitasatonis_MAG_01__testmultiplegenomes.RAST.CDS.1005

61. chorismate transport inout via proton symport
   Chorismate [extracellular space] + H+ [extracellular space] -> H+ [cytosol] + Chorismate [cytosol]
   Genes: unknown gene

62. oligopeptide transporting ATPase, EC 3.6.3.23, 3.A.1.5.-
   ATP [cytosol] + H2O [cytosol] + alaasp [extracellular space] -> H+ [cytosol] + ADP [cytosol] + Phosphate [cytosol] + alaasp [cytosol]
   Genes: Lactobacillus_kitasatonis_MAG_01__testmultiplegenomes.RAST.CDS.585

63. Dipeptide transport via ABC system gly glu
   ATP [cytosol] + H2O [cytosol] + L glycinylglutamate [extracellular space] -> H+ [cytosol] + ADP [cytosol] + Phosphate [cytosol] + L glycinylglutamate [cytosol]
   Genes: Lactobacillus_kitasatonis_MAG_01__testmultiplegenomes.RAST.CDS.585

64. oligopeptide transporting ATPase, EC 3.6.3.23, 3.A.1.5.-
   ATP [cytosol] + H2O [cytosol] + L Glycinylmethionine [extracellular space] -> H+ [cytosol] + ADP [cytosol] + Phosphate [cytosol] + L Glycinylmethionine [cytosol]
   Genes: Lactobacillus_kitasatonis_MAG_01__testmultiplegenomes.RAST.CDS.585

65. Dipeptide transport via ABC system met ala
   ATP [cytosol] + H2O [cytosol] + metala [extracellular space] -> H+ [cytosol] + ADP [cytosol] + Phosphate [cytosol] + metala [cytosol]
   Genes: Lactobacillus_kitasatonis_MAG_01__testmultiplegenomes.RAST.CDS.585

66. oligopeptide transporting ATPase, EC 3.6.3.23
   ATP [cytosol] + H2O [cytosol] + glyasp [extracellular space] -> H+ [cytosol] + ADP [cytosol] + Phosphate [cytosol] + glyasp [cytosol]
   Genes: Lactobacillus_kitasatonis_MAG_01__testmultiplegenomes.RAST.CDS.585

67. Dipeptide transport via ABC system gly pro L
   ATP [cytosol] + H2O [cytosol] + Glycylproline [extracellular space] -> H+ [cytosol] + ADP [cytosol] + Phosphate [cytosol] + Glycylproline [cytosol]
   Genes: Lactobacillus_kitasatonis_MAG_01__testmultiplegenomes.RAST.CDS.585

68. oligopeptide transporting ATPase, EC 3.6.3.23, 3.A.1.5.-
   ATP [cytosol] + H2O [cytosol] + Cys Gly [extracellular space] -> H+ [cytosol] + ADP [cytosol] + Phosphate [cytosol] + Cys Gly [cytosol]
   Genes: Lactobacillus_kitasatonis_MAG_01__testmultiplegenomes.RAST.CDS.585

69. oligopeptide transporting ATPase, EC 3.6.3.23, 3.A.1.5.-
   ATP [cytosol] + H2O [cytosol] + alagln [extracellular space] -> H+ [cytosol] + ADP [cytosol] + Phosphate [cytosol] + alagln [cytosol]
   Genes: Lactobacillus_kitasatonis_MAG_01__testmultiplegenomes.RAST.CDS.585

70. Dipeptide transport via ABC system ala glu
   ATP [cytosol] + H2O [cytosol] + alaglu [extracellular space] -> H+ [cytosol] + ADP [cytosol] + Phosphate [cytosol] + alaglu [cytosol]
   Genes: Lactobacillus_kitasatonis_MAG_01__testmultiplegenomes.RAST.CDS.585

71. oligopeptide transporting ATPase, EC 3.6.3.23, 3.A.1.5.-
   ATP [cytosol] + H2O [cytosol] + L-alanylglycine [extracellular space] -> H+ [cytosol] + ADP [cytosol] + Phosphate [cytosol] + L-alanylglycine [cytosol]
   Genes: Lactobacillus_kitasatonis_MAG_01__testmultiplegenomes.RAST.CDS.585

72. oligopeptide transporting ATPase, EC 3.6.3.23, 3.A.1.5.-
   ATP [cytosol] + H2O [cytosol] + L alaninylhistidine [extracellular space] -> H+ [cytosol] + ADP [cytosol] + Phosphate [cytosol] + L alaninylhistidine [cytosol]
   Genes: Lactobacillus_kitasatonis_MAG_01__testmultiplegenomes.RAST.CDS.585

73. oligopeptide transporting ATPase, EC 3.6.3.23, 3.A.1.5.-
   ATP [cytosol] + H2O [cytosol] + L alaninylleucine [extracellular space] -> H+ [cytosol] + ADP [cytosol] + Phosphate [cytosol] + L alaninylleucine [cytosol]
   Genes: Lactobacillus_kitasatonis_MAG_01__testmultiplegenomes.RAST.CDS.585

74. Dipeptide transport via ABC system ala thr
   ATP [cytosol] + H2O [cytosol] + L alaninylthreonine [extracellular space] -> H+ [cytosol] + ADP [cytosol] + Phosphate [cytosol] + L alaninylthreonine [cytosol]
   Genes: Lactobacillus_kitasatonis_MAG_01__testmultiplegenomes.RAST.CDS.585

75. Dipeptide transport via ABC system gly asn
   ATP [cytosol] + H2O [cytosol] + glyasn [extracellular space] -> H+ [cytosol] + ADP [cytosol] + Phosphate [cytosol] + glyasn [cytosol]
   Genes: Lactobacillus_kitasatonis_MAG_01__testmultiplegenomes.RAST.CDS.585

76. oligopeptide transporting ATPase, EC 3.6.3.23, 3.A.1.5.-
   ATP [cytosol] + H2O [cytosol] + L glycinylglutamine [extracellular space] -> H+ [cytosol] + ADP [cytosol] + Phosphate [cytosol] + L glycinylglutamine [cytosol]
   Genes: Lactobacillus_kitasatonis_MAG_01__testmultiplegenomes.RAST.CDS.585

77. TRANS RXNBWI 115637cemaizeexpGLY, EC 2.A.3.1.-
   Glycine [extracellular space] + H+ [extracellular space] <-> H+ [cytosol] + Glycine [cytosol]
   Genes: unknown gene

78. L lactate reversible transport via proton symport
   H+ [extracellular space] + L-Lactate [extracellular space] <-> H+ [cytosol] + L-Lactate [cytosol]
   Genes: Lactobacillus_kitasatonis_MAG_01__testmultiplegenomes.RAST.CDS.140

79. L methionine S oxide transport via ABC system
   ATP [cytosol] + H2O [cytosol] + L-Methionine Sulfoxide [extracellular space] -> H+ [cytosol] + ADP [cytosol] + Phosphate [cytosol] + L-Methionine Sulfoxide [cytosol]
   Genes: Lactobacillus_kitasatonis_MAG_01__testmultiplegenomes.RAST.CDS.507 and Lactobacillus_kitasatonis_MAG_01__testmultiplegenomes.RAST.CDS.505

80. L methionine R oxide transport via ABC system
   ATP [cytosol] + H2O [cytosol] + L-methionine-R-sulfoxide [extracellular space] -> H+ [cytosol] + ADP [cytosol] + Phosphate [cytosol] + L-methionine-R-sulfoxide [cytosol]
   Genes: Lactobacillus_kitasatonis_MAG_01__testmultiplegenomes.RAST.CDS.505 and Lactobacillus_kitasatonis_MAG_01__testmultiplegenomes.RAST.CDS.507

81. manganese transport in via proton symport, EC 2.A.55.-.-
   H+ [extracellular space] + Manganese [extracellular space] -> H+ [cytosol] + Manganese [cytosol]
   Genes: Lactobacillus_kitasatonis_MAG_01__testmultiplegenomes.RAST.CDS.91 or Lactobacillus_kitasatonis_MAG_01__testmultiplegenomes.RAST.CDS.92

82. TRANS RXNBWI 115637cemaizeexpPRO
   H+ [extracellular space] + L-Proline [extracellular space] <-> H+ [cytosol] + L-Proline [cytosol]
   Genes: unknown gene

83. riboflavin transport in via proton symport
   H+ [extracellular space] + Riboflavin [extracellular space] <-> H+ [cytosol] + Riboflavin [cytosol]
   Genes: Lactobacillus_kitasatonis_MAG_01__testmultiplegenomes.RAST.CDS.1803

84. sulfate transport in via proton symport, EC 2.A.53.-.-
   H+ [extracellular space] + Sulfate [extracellular space] -> H+ [cytosol] + Sulfate [cytosol]
   Genes: unknown gene

85. TRANS RXNBWI 115637cemaizeexpTRP, EC 2.A.3.1.-
   H+ [extracellular space] + L-Tryptophan [extracellular space] <-> H+ [cytosol] + L-Tryptophan [cytosol]
   Genes: unknown gene

86. TRANS RXNBWI 115637cemaizeexpVAL
   H+ [extracellular space] + L-Valine [extracellular space] <-> H+ [cytosol] + L-Valine [cytosol]
   Genes: unknown gene

87. 1 2 diacylglycerol transport via flipping periplasm to cytoplasm n C18 0
   1,2-Diacyl-sn-glycerol (dioctadecanoyl, n-C18:0) [extracellular space] -> 1,2-Diacyl-sn-glycerol (dioctadecanoyl, n-C18:0) [cytosol]
   Genes: unknown gene

88. ABC 5 RXNcp, EC 3.6.3.33
   ATP [cytosol] + H2O [cytosol] + Cob(I)alamin [extracellular space] <-> H+ [cytosol] + ADP [cytosol] + Phosphate [cytosol] + Cob(I)alamin [cytosol]
   Genes: unknown gene

89. Chlorideproton antiport
   H+ [cytosol] + 2 Chloride [extracellular space] -> H+ [extracellular space] + 2 Chloride [cytosol]
   Genes: unknown gene

90. cobalt Co plus 2 transport out via proton antiport periplasm
   H+ [cytosol] + Co2+ [extracellular space] -> H+ [extracellular space] + Co2+ [cytosol]
   Genes: unknown gene

91. Fatty acid dodecanoate transport via facilitated irreversible diffusion extracellular to periplasm
   Dodecanoate (n-C12:0) [extracellular space] -> Dodecanoate (n-C12:0) [cytosol]
   Genes: unknown gene

92. hydrogen transport via diffusion extracellular to periplasm
   Hydrogen [cytosol] <-> Hydrogen [extracellular space]
   Genes: unknown gene

93. Mercury Hg plus 2 ABC transporter periplasm
   ATP [cytosol] + H2O [cytosol] + Mercury charged 2 [cytosol] -> H+ [cytosol] + ADP [cytosol] + Phosphate [cytosol] + Mercury charged 2 [extracellular space]
   Genes: Lactobacillus_kitasatonis_MAG_01__testmultiplegenomes.RAST.CDS.730 or Lactobacillus_kitasatonis_MAG_01__testmultiplegenomes.RAST.CDS.580 or Lactobacillus_kitasatonis_MAG_01__testmultiplegenomes.RAST.CDS.2216

94. Mg2 plus importing ATPase, EC 3.6.3.2, 7.2.2.m
   ATP [cytosol] + H2O [cytosol] + Magnesium [extracellular space] -> H+ [cytosol] + ADP [cytosol] + Phosphate [cytosol] + Magnesium [cytosol]
   Genes: unknown gene

95. Thiamine transporter
   H+ [extracellular space] + Thiamin [extracellular space] <-> H+ [cytosol] + Thiamin [cytosol]
   Genes: unknown gene

96. TRANS RXNBWI 115637cemaizeexpCYS
   L-Cysteine [extracellular space] + H+ [extracellular space] <-> H+ [cytosol] + L-Cysteine [cytosol]
   Genes: unknown gene

97. Biotin uptake
   Biotin [extracellular space] + H+ [extracellular space] <-> H+ [cytosol] + Biotin [cytosol]
   Genes: unknown gene

98. S adenosylmethionine permease SAM3
   S-Adenosyl-L-methionine [extracellular space] + H+ [extracellular space] <-> H+ [cytosol] + S-Adenosyl-L-methionine [cytosol]
   Genes: unknown gene

99. Tetradecanoate transport via proton symport
   H+ [extracellular space] + Tetradecanoate (n-C14:0) [extracellular space] -> H+ [cytosol] + Tetradecanoate (n-C14:0) [cytosol]
   Genes: unknown gene

100. Lead Pb plus 2 ABC transporter
   ATP [cytosol] + H2O [cytosol] + Pb [cytosol] -> H+ [cytosol] + ADP [cytosol] + Phosphate [cytosol] + Pb [extracellular space]
   Genes: Lactobacillus_kitasatonis_MAG_01__testmultiplegenomes.RAST.CDS.2216 or Lactobacillus_kitasatonis_MAG_01__testmultiplegenomes.RAST.CDS.580 or Lactobacillus_kitasatonis_MAG_01__testmultiplegenomes.RAST.CDS.730

101. Methane Transport
   Methane [extracellular space] <-> Methane [cytosol]
   Genes: unknown gene

102. Methanol diffusion
   Methanol [extracellular space] <-> Methanol [cytosol]
   Genes: unknown gene

103. phosphate ABC transporter permease protein
   H+ [cytosol] + Diphosphate [cytosol] -> H+ [extracellular space] + Diphosphate [extracellular space]
   Genes: Lactobacillus_kitasatonis_MAG_01__testmultiplegenomes.RAST.CDS.127

104. 4 Hydroxybenzoate transport via proton symport
   4-Hydroxybenzoate [extracellular space] + H+ [extracellular space] -> H+ [cytosol] + 4-Hydroxybenzoate [cytosol]
   Genes: unknown gene

105. Pyridoxal transport
   Pyridoxal [extracellular space] <-> Pyridoxal [cytosol]
   Genes: unknown gene

106. Gly Cys ABC transporters, EC 3.A.1.5.-
   ATP [cytosol] + H2O [cytosol] + glycys [extracellular space] -> H+ [cytosol] + ADP [cytosol] + Phosphate [cytosol] + glycys [cytosol]
   Genes: Lactobacillus_kitasatonis_MAG_01__testmultiplegenomes.RAST.CDS.1540 or Lactobacillus_kitasatonis_MAG_01__testmultiplegenomes.RAST.CDS.585 or Lactobacillus_kitasatonis_MAG_01__testmultiplegenomes.RAST.CDS.1539

107. Gly Leu ABC transporters, EC 3.A.1.5.-
   ATP [cytosol] + H2O [cytosol] + Glycylleucine [extracellular space] -> H+ [cytosol] + ADP [cytosol] + Phosphate [cytosol] + Glycylleucine [cytosol]
   Genes: Lactobacillus_kitasatonis_MAG_01__testmultiplegenomes.RAST.CDS.585

108. Gly Phe ABC transporters, EC 3.A.1.5.-
   ATP [cytosol] + H2O [cytosol] + Glycylphenylalanine [extracellular space] -> H+ [cytosol] + ADP [cytosol] + Phosphate [cytosol] + Glycylphenylalanine [cytosol]
   Genes: Lactobacillus_kitasatonis_MAG_01__testmultiplegenomes.RAST.CDS.585

109. Gly Try ABC transporters, EC 3.A.1.5.-
   ATP [cytosol] + H2O [cytosol] + glytyr [extracellular space] -> H+ [cytosol] + ADP [cytosol] + Phosphate [cytosol] + glytyr [cytosol]
   Genes: Lactobacillus_kitasatonis_MAG_01__testmultiplegenomes.RAST.CDS.585

110. S Adenosyl L homocysteine transporter
   S-Ribosyl-L-homocysteine [cytosol] -> S-Ribosyl-L-homocysteine [extracellular space]
   Genes: unknown gene

111. spermidine transport via ABC system, EC 3.6.3.31
   ATP [cytosol] + H2O [cytosol] + Spermidine [extracellular space] -> H+ [cytosol] + ADP [cytosol] + Phosphate [cytosol] + Spermidine [cytosol]
   Genes: (Lactobacillus_kitasatonis_MAG_01__testmultiplegenomes.RAST.CDS.940 or Lactobacillus_kitasatonis_MAG_01__testmultiplegenomes.RAST.CDS.1166) or (Lactobacillus_kitasatonis_MAG_01__testmultiplegenomes.RAST.CDS.941 or Lactobacillus_kitasatonis_MAG_01__testmultiplegenomes.RAST.CDS.1163) or (Lactobacillus_kitasatonis_MAG_01__testmultiplegenomes.RAST.CDS.1164 or Lactobacillus_kitasatonis_MAG_01__testmultiplegenomes.RAST.CDS.938 or Lactobacillus_kitasatonis_MAG_01__testmultiplegenomes.RAST.CDS.1165) or (Lactobacillus_kitasatonis_MAG_01__testmultiplegenomes.RAST.CDS.1167 or Lactobacillus_kitasatonis_MAG_01__testmultiplegenomes.RAST.CDS.939)

112. spermidine transport in via proton antiport
   H+ [extracellular space] + Spermidine [cytosol] <-> H+ [cytosol] + Spermidine [extracellular space]
   Genes: unknown gene

113. Na plus malate symporter
   L-Malate [extracellular space] + Sodium [extracellular space] <-> L-Malate [cytosol] + Sodium [cytosol]
   Genes: Lactobacillus_kitasatonis_MAG_01__testmultiplegenomes.RAST.CDS.312

114. Maltose permease MAL31, EC 2.A.56.-.-
   H+ [cytosol] + L-Malate [cytosol] -> H+ [extracellular space] + L-Malate [extracellular space]
   Genes: Lactobacillus_kitasatonis_MAG_01__testmultiplegenomes.RAST.CDS.312

115. Copper transporting ATPase, EC 3.6.3.-, 3.6.3.4, 3.A.3.-.-
   ATP [cytosol] + H2O [cytosol] + Copper [cytosol] -> H+ [cytosol] + ADP [cytosol] + Phosphate [cytosol] + Copper [extracellular space]
   Genes: Lactobacillus_kitasatonis_MAG_01__testmultiplegenomes.RAST.CDS.580 or Lactobacillus_kitasatonis_MAG_01__testmultiplegenomes.RAST.CDS.730 or Lactobacillus_kitasatonis_MAG_01__testmultiplegenomes.RAST.CDS.2216

116. Copper transport via ABC system
   ATP [cytosol] + H2O [cytosol] + Copper [extracellular space] -> H+ [cytosol] + ADP [cytosol] + Phosphate [cytosol] + Copper [cytosol]
   Genes: Lactobacillus_kitasatonis_MAG_01__testmultiplegenomes.RAST.CDS.2216 or Lactobacillus_kitasatonis_MAG_01__testmultiplegenomes.RAST.CDS.580 or Lactobacillus_kitasatonis_MAG_01__testmultiplegenomes.RAST.CDS.730

Genes: Lactobacillus_kitasatonis_MAG_01__testmultiplegenomes.RAST.CDS.2201, Lactobacillus_kitasatonis_MAG_01__testmultiplegenomes.RAST.CDS.375, Lactobacillus_kitasatonis_MAG_01__testmultiplegenomes.RAST.CDS.374, Lactobacillus_kitasatonis_MAG_01__testmultiplegenomes.RAST.CDS.371, Lactobacillus_kitasatonis_MAG_01__testmultiplegenomes.RAST.CDS.372, Lactobacillus_kitasatonis_MAG_01__testmultiplegenomes.RAST.CDS.292, Lactobacillus_kitasatonis_MAG_01__testmultiplegenomes.RAST.CDS.607, Lactobacillus_kitasatonis_MAG_01__testmultiplegenomes.RAST.CDS.373, Lactobacillus_kitasatonis_MAG_01__testmultiplegenomes.RAST.CDS.1005, Lactobacillus_kitasatonis_MAG_01__testmultiplegenomes.RAST.CDS.300, Lactobacillus_kitasatonis_MAG_01__testmultiplegenomes.RAST.CDS.301, Lactobacillus_kitasatonis_MAG_01__testmultiplegenomes.RAST.CDS.891, Lactobacillus_kitasatonis_MAG_01__testmultiplegenomes.RAST.CDS.302, Lactobacillus_kitasatonis_MAG_01__testmultiplegenomes.RAST.CDS.303, Lactobacillus_kitasatonis_MAG_01__testmultiplegenomes.RAST.CDS.2172, Lactobacillus_kitasatonis_MAG_01__testmultiplegenomes.RAST.CDS.2173, Lactobacillus_kitasatonis_MAG_01__testmultiplegenomes.RAST.CDS.940, Lactobacillus_kitasatonis_MAG_01__testmultiplegenomes.RAST.CDS.1166, Lactobacillus_kitasatonis_MAG_01__testmultiplegenomes.RAST.CDS.941, Lactobacillus_kitasatonis_MAG_01__testmultiplegenomes.RAST.CDS.1163, Lactobacillus_kitasatonis_MAG_01__testmultiplegenomes.RAST.CDS.1165, Lactobacillus_kitasatonis_MAG_01__testmultiplegenomes.RAST.CDS.938, Lactobacillus_kitasatonis_MAG_01__testmultiplegenomes.RAST.CDS.1164, Lactobacillus_kitasatonis_MAG_01__testmultiplegenomes.RAST.CDS.939, Lactobacillus_kitasatonis_MAG_01__testmultiplegenomes.RAST.CDS.1167, Lactobacillus_kitasatonis_MAG_01__testmultiplegenomes.RAST.CDS.505, Lactobacillus_kitasatonis_MAG_01__testmultiplegenomes.RAST.CDS.507, Lactobacillus_kitasatonis_MAG_01__testmultiplegenomes.RAST.CDS.902, Lactobacillus_kitasatonis_MAG_01__testmultiplegenomes.RAST.CDS.1854, Lactobacillus_kitasatonis_MAG_01__testmultiplegenomes.RAST.CDS.1282, Lactobacillus_kitasatonis_MAG_01__testmultiplegenomes.RAST.CDS.312, Lactobacillus_kitasatonis_MAG_01__testmultiplegenomes.RAST.CDS.12, Lactobacillus_kitasatonis_MAG_01__testmultiplegenomes.RAST.CDS.290, Lactobacillus_kitasatonis_MAG_01__testmultiplegenomes.RAST.CDS.11, Lactobacillus_kitasatonis_MAG_01__testmultiplegenomes.RAST.CDS.10, Lactobacillus_kitasatonis_MAG_01__testmultiplegenomes.RAST.CDS.13, Lactobacillus_kitasatonis_MAG_01__testmultiplegenomes.RAST.CDS.1867, Lactobacillus_kitasatonis_MAG_01__testmultiplegenomes.RAST.CDS.1761, Lactobacillus_kitasatonis_MAG_01__testmultiplegenomes.RAST.CDS.631, Lactobacillus_kitasatonis_MAG_01__testmultiplegenomes.RAST.CDS.506, Lactobacillus_kitasatonis_MAG_01__testmultiplegenomes.RAST.CDS.1043, Lactobacillus_kitasatonis_MAG_01__testmultiplegenomes.RAST.CDS.649, Lactobacillus_kitasatonis_MAG_01__testmultiplegenomes.RAST.CDS.2202, Lactobacillus_kitasatonis_MAG_01__testmultiplegenomes.RAST.CDS.127, Lactobacillus_kitasatonis_MAG_01__testmultiplegenomes.RAST.CDS.1596, Lactobacillus_kitasatonis_MAG_01__testmultiplegenomes.RAST.CDS.397, Lactobacillus_kitasatonis_MAG_01__testmultiplegenomes.RAST.CDS.1630, Lactobacillus_kitasatonis_MAG_01__testmultiplegenomes.RAST.CDS.2216, Lactobacillus_kitasatonis_MAG_01__testmultiplegenomes.RAST.CDS.730, Lactobacillus_kitasatonis_MAG_01__testmultiplegenomes.RAST.CDS.580, Lactobacillus_kitasatonis_MAG_01__testmultiplegenomes.RAST.CDS.1563, Lactobacillus_kitasatonis_MAG_01__testmultiplegenomes.RAST.CDS.640, Lactobacillus_kitasatonis_MAG_01__testmultiplegenomes.RAST.CDS.1892, Lactobacillus_kitasatonis_MAG_01__testmultiplegenomes.RAST.CDS.327, Lactobacillus_kitasatonis_MAG_01__testmultiplegenomes.RAST.CDS.1893, Lactobacillus_kitasatonis_MAG_01__testmultiplegenomes.RAST.CDS.2193, Lactobacillus_kitasatonis_MAG_01__testmultiplegenomes.RAST.CDS.585, Lactobacillus_kitasatonis_MAG_01__testmultiplegenomes.RAST.CDS.107, Lactobacillus_kitasatonis_MAG_01__testmultiplegenomes.RAST.CDS.1172, Lactobacillus_kitasatonis_MAG_01__testmultiplegenomes.RAST.CDS.1171, Lactobacillus_kitasatonis_MAG_01__testmultiplegenomes.RAST.CDS.1173, Lactobacillus_kitasatonis_MAG_01__testmultiplegenomes.RAST.CDS.287, Lactobacillus_kitasatonis_MAG_01__testmultiplegenomes.RAST.CDS.1293, Lactobacillus_kitasatonis_MAG_01__testmultiplegenomes.RAST.CDS.2168, Lactobacillus_kitasatonis_MAG_01__testmultiplegenomes.RAST.CDS.140, Lactobacillus_kitasatonis_MAG_01__testmultiplegenomes.RAST.CDS.652, Lactobacillus_kitasatonis_MAG_01__testmultiplegenomes.RAST.CDS.1206, Lactobacillus_kitasatonis_MAG_01__testmultiplegenomes.RAST.CDS.2189, Lactobacillus_kitasatonis_MAG_01__testmultiplegenomes.RAST.CDS.91, Lactobacillus_kitasatonis_MAG_01__testmultiplegenomes.RAST.CDS.92, Lactobacillus_kitasatonis_MAG_01__testmultiplegenomes.RAST.CDS.1803, Lactobacillus_kitasatonis_MAG_01__testmultiplegenomes.RAST.CDS.1139, Lactobacillus_kitasatonis_MAG_01__testmultiplegenomes.RAST.CDS.1779, Lactobacillus_kitasatonis_MAG_01__testmultiplegenomes.RAST.CDS.881, Lactobacillus_kitasatonis_MAG_01__testmultiplegenomes.RAST.CDS.880, Lactobacillus_kitasatonis_MAG_01__testmultiplegenomes.RAST.CDS.882, Lactobacillus_kitasatonis_MAG_01__testmultiplegenomes.RAST.CDS.883, Lactobacillus_kitasatonis_MAG_01__testmultiplegenomes.RAST.CDS.39, Lactobacillus_kitasatonis_MAG_01__testmultiplegenomes.RAST.CDS.341, Lactobacillus_kitasatonis_MAG_01__testmultiplegenomes.RAST.CDS.1540, Lactobacillus_kitasatonis_MAG_01__testmultiplegenomes.RAST.CDS.1539